Sulfur relay system - Mesorhizobium loti NZP2037
KEGG pathway mln04122
Organism: Mesorhizobium loti NZP2037 (Prokaryotes > Bacteria > Alphaproteobacteria > Mesorhizobium)
Genes are placed on KEGG's reference pathway by orthology. The organism may not use every step.
Class: Genetic Information Processing > Folding, sorting and degradation

Interactions and regulation (reference wiring, genes placed by orthology)
  Key: -> activation, -| inhibition, => induced expression, =| repressed expression, --- binding, -+- dissociation, ..> indirect effect, -/- lost interaction, ... state change.
  A9174_24725 [iscS] -> sseA
  A9174_24725 [iscS] -> A9174_07725 [tusA]
  A9174_15695 [moaD]/A9174_26815 [moaD] --- A9174_00020 [moeB]
  A9174_15695 [moaD]/A9174_26815 [moaD] -> A9174_26810 [MOCS2B]
  A9174_24725 [iscS] -> A9174_00020 [moeB]

Genes
  A9174_24725: cysteine desulfurase [K04487; EC 2.8.1.7]
  sseA (A9174_23380): 3-mercaptopyruvate sulfurtransferase [K01011; EC 2.8.1.1, 2.8.1.2]
  A9174_07725: response regulator SirA [K04085; EC 2.8.1.-]
  A9174_10990: tRNA 2-thiouridine(34) synthase MnmA [K00566; EC 2.8.1.13]
  A9174_26810: molybdopterin synthase catalytic subunit [K03635; EC 2.8.1.12]
  A9174_22840: cyclic pyranopterin phosphate synthase MoaA [K03639; EC 4.1.99.22]
  A9174_15695: molybdopterin synthase sulfur carrier subunit [K03636]
  A9174_26815: molybdopterin converting factor subunit 1 [K03636]
  A9174_00020: thiamine biosynthesis protein ThiF [K21029; EC 2.7.7.80]
  A9174_22540: molybdenum cofactor biosynthesis protein C [K03637; EC 4.6.1.17]
  A9174_34395: molybdopterin adenylyltransferase [K03831; EC 2.7.7.75]
  A9174_28730: molybdenum cofactor biosynthesis protein B [K03638; EC 2.7.7.75]
  A9174_33015: thiamine biosynthesis protein ThiS [K03154]
